L-tyrosine biosynthesis in Calocera cornea HHB12733

Class: Amino-acid biosynthesis. Proteins placed by automatic annotation (unreviewed entries).

Sub-pathway: (4-hydroxyphenyl)pyruvate from prephenate (NADP(+) route)
Step 1 of 1: prephenate dehydrogenase (NADP(+)) (EC 1.3.1.13). Genes: CALCODRAFT_437445 (A0A165EPQ2)
  prephenate + NADP(+) = 3-(4-hydroxyphenyl)pyruvate + CO2 + NADPH [RHEA:21640]
